Organism: Zea mays
Source: MapMan bin assignment (MapMan store resource 537)

Genes assigned to this bin (2):
- LOC103654150 (clathrin interactor EPSIN 2)
- LOC100501876 (Clathrin interactor EPSIN 1)

MapMan bin: Vesicle trafficking > multi-pathway trafficking regulation > clathrin coated vesicle (CCV) machinery > CCV accessory factor activities > clathrin cargo adaptor (Epsin)
Identifier: 22.5.1.8.6
Parent bin: Vesicle trafficking > multi-pathway trafficking regulation > clathrin coated vesicle (CCV) machinery > CCV accessory factor activities
